Fatty acid biosynthesis in Fasciola gigantica

Class: Lipid metabolism. Proteins placed by automatic annotation (unreviewed entries).

Member: very-long-chain (3R)-3-hydroxyacyl-CoA dehydratase (EC 4.2.1.134). Genes: FGIG_06755 (A0A504YH50), FGIG_05557 (A0A504YRZ8)
  a very-long-chain (3R)-3-hydroxyacyl-CoA = a very-long-chain (2E)-enoyl-CoA + H2O [RHEA:45812]
